L-serine biosynthesis in Mucilaginibacter mallensis

Class: Amino-acid biosynthesis. Proteins placed by automatic annotation (unreviewed entries).

Sub-pathway: L-serine from 3-phospho-D-glycerate
Step 2 of 3: phosphoserine transaminase (EC 2.6.1.52). Genes: serC (SAMN05216490_2194, A0A1H1WK22)
  O-phospho-L-serine + 2-oxoglutarate = 3-phosphooxypyruvate + L-glutamate [RHEA:14329]
  4-(phosphooxy)-L-threonine + 2-oxoglutarate = (R)-3-hydroxy-2-oxo-4-phosphooxybutanoate + L-glutamate [RHEA:16573]
